Gluconeogenesis in Halorubrum tropicale

Class: Carbohydrate biosynthesis. Proteins placed by automatic annotation (unreviewed entries).

Member: pyruvate, water dikinase (EC 2.7.9.2). Genes: AMR74_08725 (A0A0N0BR89)
  pyruvate + ATP + H2O = phosphoenolpyruvate + AMP + phosphate + 2 H(+) [RHEA:11364]
Member: glucose-6-phosphate isomerase (EC 5.3.1.9). Genes: pgi (AMR74_05215, A0A0M9AQR6)
  alpha-D-glucose 6-phosphate = beta-D-fructose 6-phosphate [RHEA:11816]
Member: triose-phosphate isomerase (EC 5.3.1.1). Genes: tpiA (AMR74_08305, A0A0N0UAH6)
  D-glyceraldehyde 3-phosphate = dihydroxyacetone phosphate [RHEA:18585]
